One subsystem of AGORA2 Acidobacterium capsulatum ATCC 51196, a genome-scale metabolic model of Acidobacterium capsulatum ATCC 51196, version 2.01: 7 reactions and 19 genes.

- H2O + Lactose → D-Galactose + D-glucose in the cytosol. b-galactosidase (EC 3.2.1.23), encoded by ACP_RS00370 or ACP_RS09225 or ACP_RS03720 or ACP_RS04345 or ACP_RS02670 or ACP_RS05920 or ACP_RS00375 or ACP_RS06050 or ACP_RS04135 or ACP_RS06455.
- ATP + D-Galactose → ADP + D-galactopyranose 1-phosphate + H+ in the cytosol. Galactokinase (EC 2.7.1.6), encoded by ACP_RS10920.
- D-galactopyranose 1-phosphate + H+ + UTP ⇌ Diphosphate + UDP-D-galactose(2-) in the cytosol. Galactose-1-Phosphate Uridylyltransferase (EC 2.7.7.10, 2.7.7.64), encoded by ACP_RS00335.
- UDPglucose ⇌ UDP-D-galactose(2-) in the cytosol. UDPglucose 4-Epimerase (EC 5.1.3.2), encoded by ACP_RS03915 or ACP_RS03965 or ACP_RS07140 or ACP_RS08615 or ACP_RS16635.
- D-galactopyranose 1-phosphate + UDPglucose ⇌ D-Glucose 1-phosphate + UDP-D-galactose(2-) in the cytosol. UDPglucose-Hexose-1-Phosphate Uridylyltransferase (EC 2.7.7.12), no gene assigned.
- D-Glucose 1-phosphate + H+ + UTP ⇌ Diphosphate + UDPglucose in the cytosol. UTP-Glucose-1-Phosphate Uridylyltransferase (EC 2.7.7.9), encoded by ACP_RS09920.
- D-Tagatose 1,6-biphosphate ⇌ Dihydroxyacetone phosphate + Glyceraldehyde 3-phosphate in the cytosol. Tagatose-bisphosphate aldolase (EC 4.1.2.40), encoded by ACP_RS13450.

Subsystem: Galactose metabolism